A KEGG organism pathway
Organism: Sphingobium sp. TKS (Prokaryotes > Bacteria > Alphaproteobacteria > Sphingobium)
Genes are placed on KEGG's reference pathway by orthology. The organism may not use every step.

Reaction sequence 1 (genes listed for only part of it):
1. Geranylgeranyl diphosphate => Prephytoene diphosphate. 2 Geranylgeranyl diphosphate <=> Diphosphate + Prephytoene diphosphate (R02065, EC 2.5.1.32). Catalysed by 15-cis-phytoene synthase: K426_20385.
2. Prephytoene diphosphate => 15-cis-Phytoene. Prephytoene diphosphate <=> Diphosphate + 15-cis-Phytoene (R04218, EC 2.5.1.32). Catalysed by 15-cis-phytoene synthase: K426_20385.
3. 15-cis-Phytoene => 15,9'-dicis-Phytofluene. Reaction R09653. No gene is listed for this step.
4. 15,9'-dicis-Phytofluene => 9,15,9'-tricis-zeta-Carotene. Reaction R09654. No gene is listed for this step.
5. 9,15,9'-tricis-zeta-Carotene => 9,9'-dicis-zeta-Carotene. Reaction R09655. No gene is listed for this step.
6. 9,9'-dicis-zeta-Carotene => 7,9,9'-tricis-Neurosporene. Reaction R09656. No gene is listed for this step.
7. 7,9,9'-tricis-Neurosporene => 7,9,7',9'-tetracis-Lycopene. Reaction R09658. No gene is listed for this step.
8. 7,9,7',9'-tetracis-Lycopene => Lycopene. Reaction R07512. No gene is listed for this step.
9. From the product of step 2: 15-cis-Phytoene => all-trans-Phytofluene. 15-cis-Phytoene + Acceptor <=> all-trans-Phytofluene + Reduced acceptor (R09692, EC 1.3.99.28, 1.3.99.29, 1.3.99.31). Catalysed by phytoene desaturase: K426_20395.
10. all-trans-Phytofluene => all-trans-zeta-Carotene. all-trans-Phytofluene + Acceptor <=> all-trans-zeta-Carotene + Reduced acceptor (R04787, EC 1.3.99.28, 1.3.99.29, 1.3.99.31). Catalysed by phytoene desaturase: K426_20395.
11. all-trans-zeta-Carotene => all-trans-Neurosporene. all-trans-zeta-Carotene + Reduced acceptor + Oxygen <=> all-trans-Neurosporene + 2 H2O + Acceptor (R04798, EC 1.3.99.26, 1.3.99.28, 1.3.99.31). Catalysed by phytoene desaturase: K426_20395.
12. all-trans-Neurosporene => Lycopene. all-trans-Neurosporene + Reduced acceptor + Oxygen <=> Lycopene + Acceptor + 2 H2O (R04800, EC 1.3.99.26, 1.3.99.31). Catalysed by phytoene desaturase: K426_20395.

Reaction sequence 2:
1. Lycopene <=> gamma-Carotene (R05341, EC 5.5.1.19). Catalysed by lycopene beta-cyclase: K426_20400.
2. gamma-Carotene <=> beta-Carotene (R03824, EC 5.5.1.19). Catalysed by lycopene beta-cyclase: K426_20400.
3. beta-Carotene => beta-Cryptoxanthin. beta-Carotene + 2 Reduced ferredoxin + H+ + Oxygen <=> beta-Cryptoxanthin + 2 Oxidized ferredoxin + H2O (R07558, EC 1.14.15.24). Catalysed by beta-carotene 3-hydroxylase: K426_03985.
4. beta-Cryptoxanthin => Zeaxanthin. beta-Cryptoxanthin + 2 Reduced ferredoxin + H+ + Oxygen <=> Zeaxanthin + 2 Oxidized ferredoxin + H2O (R07559, EC 1.14.15.24). Catalysed by beta-carotene 3-hydroxylase: K426_03985.

Reaction sequence 3 (genes listed for only part of it):
1. Lycopene => delta-Carotene. Reaction R06963. No gene is listed for this step.
2. delta-Carotene <=> alpha-Carotene (R06962, EC 5.5.1.19). Catalysed by lycopene beta-cyclase: K426_20400.
3. alpha-Carotene => Zeinoxanthin. alpha-Carotene + 2 Reduced ferredoxin + H+ + Oxygen <=> Zeinoxanthin + 2 Oxidized ferredoxin + H2O (R07530, EC 1.14.15.24). Catalysed by beta-carotene 3-hydroxylase: K426_03985.
4. Zeinoxanthin => Lutein. Reaction R07531. No gene is listed for this step.

Further reactions:
  Canthaxanthin => Phoenicoxanthin. Canthaxanthin + 2 Reduced ferredoxin + H+ + Oxygen <=> Phoenicoxanthin + 2 Oxidized ferredoxin + H2O (R07568, EC 1.14.15.24). Catalysed by beta-carotene 3-hydroxylase: K426_03985.
  Phoenicoxanthin => Astaxanthin. Phoenicoxanthin + 2 Reduced ferredoxin + H+ + Oxygen <=> Astaxanthin + 2 Oxidized ferredoxin + H2O (R07572, EC 1.14.15.24). Catalysed by beta-carotene 3-hydroxylase: K426_03985.
  Prephytoene diphosphate => 15-cis-Phytoene. Prephytoene diphosphate <=> all-trans-Phytoene + Diphosphate (R07270, EC 2.5.1.32). Catalysed by 15-cis-phytoene synthase: K426_20385.
  all-trans-Neurosporene <=> beta-Zeacarotene (R04801, EC 5.5.1.19). Catalysed by lycopene beta-cyclase: K426_20400.
  beta-Zeacarotene <=> 7,8-Dihydro-beta-carotene (R07856, EC 5.5.1.19). Catalysed by lycopene beta-cyclase: K426_20400.
  alpha-Cryptoxanthin => Lutein. alpha-Cryptoxanthin + 2 Reduced ferredoxin + H+ + Oxygen <=> Lutein + 2 Oxidized ferredoxin + H2O (R07851, EC 1.14.15.24). Catalysed by beta-carotene 3-hydroxylase: K426_03985.
  Echinenone => 3'-Hydroxyechinenone. Echinenone + 2 Reduced ferredoxin + H+ + Oxygen <=> 3'-Hydroxyechinenone + 2 Oxidized ferredoxin + H2O (R07561, EC 1.14.15.24). Catalysed by beta-carotene 3-hydroxylase: K426_03985.
  3'-Hydroxyechinenone => Adonixanthin. 3'-Hydroxyechinenone + 2 Reduced ferredoxin + H+ + Oxygen <=> Adonixanthin + 2 Oxidized ferredoxin + H2O (R07569, EC 1.14.15.24). Catalysed by beta-carotene 3-hydroxylase: K426_03985.
  Echinenone => 3-Hydroxyechinenone. Echinenone + 2 Reduced ferredoxin + H+ + Oxygen <=> 3-Hydroxyechinenone + 2 Oxidized ferredoxin + H2O (R07562, EC 1.14.15.24). Catalysed by beta-carotene 3-hydroxylase: K426_03985.
  3-Hydroxyechinenone => Adonixanthin. 3-Hydroxyechinenone + 2 Reduced ferredoxin + H+ + Oxygen <=> Adonixanthin + 2 Oxidized ferredoxin + H2O (R07570, EC 1.14.15.24). Catalysed by beta-carotene 3-hydroxylase: K426_03985.

The pathway described above: Carotenoid biosynthesis - Sphingobium sp. TKS
KEGG pathway spht00906
Class: Metabolism > Metabolism of terpenoids and polyketides

Modules complete in this genome:
  Lycopene biosynthesis, geranylgeranyl-PP => lycopene (M00097)
  Zeaxanthin biosynthesis, lycopene => beta-carotene => zeaxanthin (M01045)
